Organism: Moesziomyces antarcticus. Proteins placed by automatic annotation (unreviewed entries).

Member: gamma-glutamyltransferase (EC 2.3.2.2); glutathione gamma-glutamate hydrolase (EC 3.4.19.13). Genes: PSANT_02378 (A0A5C3FJZ5)
  an N-terminal (5-L-glutamyl)-[peptide] + an alpha-amino acid = 5-L-glutamyl amino acid + an N-terminal L-alpha-aminoacyl-[peptide] [RHEA:23904]
  glutathione + H2O = L-cysteinylglycine + L-glutamate [RHEA:28807]
  an S-substituted glutathione + H2O = an S-substituted L-cysteinylglycine + L-glutamate [RHEA:59468]
Member: gamma-glutamyltransferase (EC 2.3.2.2); glutathione gamma-glutamate hydrolase (EC 3.4.19.13). Genes: PAN0_008c3566 (A0A081CFA3)
  an N-terminal (5-L-glutamyl)-[peptide] + an alpha-amino acid = 5-L-glutamyl amino acid + an N-terminal L-alpha-aminoacyl-[peptide] [RHEA:23904]
  an S-substituted glutathione + H2O = an S-substituted L-cysteinylglycine + L-glutamate [RHEA:59468]
  glutathione + H2O = L-cysteinylglycine + L-glutamate [RHEA:28807]
Other members. Genes: PSANT_04041 (A0A5C3FRB4)

Pathway: glutathione metabolism (sulfur metabolism) in Moesziomyces antarcticus.
